Chloroalkane and chloroalkene degradation - Burkholderia anthina
KEGG pathway bann00625
Organism: Burkholderia anthina (Prokaryotes > Bacteria > Betaproteobacteria > Burkholderia)
Projected from a reference pathway through KEGG orthologs, so not all of it need apply to this organism.
Only part of this genome's gene assignments is listed here.
Class: Metabolism > Xenobiotics biodegradation and metabolism

[Reactions]
Formaldehyde => Formate. Formaldehyde + NAD+ + H2O <=> Formate + NADH + H+ (R00604, EC 1.2.1.46). Catalysed by glutathione-independent formaldehyde dehydrogenase: fdhA (JFN94_29505).
Chloroacetaldehyde => Chloroacetic acid. Chloroacetaldehyde + NAD+ + H2O <=> Chloroacetic acid + NADH + H+ (R05286, EC 1.2.1.3). Catalysed by aldehyde dehydrogenase (NAD+): JFN94_08895, JFN94_12445, JFN94_19945, JFN94_28570.
Chloroacetic acid => Glycolate. Chloroacetic acid + H2O <=> Glycolate + Hydrochloric acid (R05287, EC 3.8.1.2). Catalysed by 2-haloacid dehalogenase: JFN94_02280, JFN94_10330, JFN94_23015.
trans-3-Chloroallyl aldehyde => trans-3-Chloroacrylic acid. trans-3-Chloroallyl aldehyde + H2O <=> trans-3-Chloroacrylic acid + 2 H+ (R05237, EC 1.2.1.3). Catalysed by aldehyde dehydrogenase (NAD+): JFN94_08895, JFN94_12445, JFN94_19945, JFN94_28570.
cis-3-Chloroallyl aldehyde => cis-3-Chloroacrylic acid. cis-3-Chloroallyl aldehyde + H2O <=> cis-3-Chloroacrylic acid + 2 H+ (R05238, EC 1.2.1.3). Catalysed by aldehyde dehydrogenase (NAD+): JFN94_08895, JFN94_12445, JFN94_19945, JFN94_28570.
